# Fructose and mannose metabolism - Mycteria americana (wood stork)
KEGG pathway mame00051
Organism: Mycteria americana (wood stork) (Eukaryotes > Animals > Birds > other Neoaves)
The steps and any description are KEGG's general ones. This genome's genes are matched to them by orthology.
Only part of this genome's gene assignments is listed here.
Class: Metabolism > Carbohydrate metabolism

[GDP-Man biosynthesis, Man => GDP-Man (module M01015, complete in this genome)]
1) D-Mannose => D-Mannose 6-phosphate. ATP + D-Mannose <=> ADP + D-Mannose 6-phosphate (R01326, EC 2.7.1.1). Catalysed by hexokinase: HK1 (142411438), 142411439, HK3 (142413603), HK2 (142420151).
2) D-Mannose 6-phosphate <=> D-Mannose 1-phosphate (R01818, EC 5.4.2.8). Catalysed by phosphomannomutase: PMM1 (142408910), PMM2 (142415923).
3) D-Mannose 1-phosphate => GDP-mannose. GTP + D-Mannose 1-phosphate <=> Diphosphate + GDP-mannose (R00885, EC 2.7.7.13). Catalysed by mannose-1-phosphate guanylyltransferase: GMPPA (142414518), GMPPB (142415682).

[GDP-L-Fuc biosynthesis, GDP-Man => GDP-L-Fuc (module M01016, complete in this genome)]
1) GDP-mannose => GDP-4-dehydro-6-deoxy-D-mannose. GDP-mannose <=> GDP-4-dehydro-6-deoxy-D-mannose + H2O (R00888, EC 4.2.1.47). Catalysed by GDPmannose 4,6-dehydratase: GMDS (142405853).
2) GDP-4-dehydro-6-deoxy-D-mannose => GDP-L-fucose. GDP-L-fucose + NADP+ <=> GDP-4-dehydro-6-deoxy-D-mannose + NADPH + H+ (R05692, EC 1.1.1.271). Catalysed by GDP-L-fucose synthase: GFUS (142406458).

[Further reactions]
D-Fructose => D-Fructose 6-phosphate. ATP + D-Fructose <=> ADP + D-Fructose 6-phosphate (R00760, EC 2.7.1.1). Catalysed by hexokinase: HK1, 142411439, HK3, HK2.
D-Fructose 6-phosphate => D-Fructose 1,6-bisphosphate. ATP + D-Fructose 6-phosphate <=> ADP + D-Fructose 1,6-bisphosphate (R00756, EC 2.7.1.11). Catalysed by 6-phosphofructokinase 1: PFKP (142405302), PFKL (142412423), PFKM (142421091).
D-Fructose 1,6-bisphosphate <=> D-Glyceraldehyde 3-phosphate. D-Fructose 1,6-bisphosphate <=> Glycerone phosphate + D-Glyceraldehyde 3-phosphate (R01068, EC 4.1.2.13). Catalysed by fructose-bisphosphate aldolase, class I: ALDOC (142417315), ALDOB (142422013).
D-Glyceraldehyde 3-phosphate <=> Glycerone phosphate (R01015, EC 5.3.1.1). Catalysed by triosephosphate isomerase (TIM): TPI1 (142414020).
beta-D-Fructose 2,6-bisphosphate => D-Fructose 6-phosphate. beta-D-Fructose 2,6-bisphosphate + H2O <=> D-Fructose 6-phosphate + Orthophosphate (R00763, EC 3.1.3.46). Catalysed by 6-phosphofructo-2-kinase / fructose-2,6-biphosphatase 3: PFKFB3 (142417640); fructose-2,6-bisphosphatase: TIGAR (142412822); 6-phosphofructo-2-kinase / fructose-2,6-biphosphatase 2: PFKFB2 (142419036); 6-phosphofructo-2-kinase / fructose-2,6-biphosphatase 4: 142415492.
D-Fructose => D-Fructose 1-phosphate. ATP + D-Fructose <=> ADP + D-Fructose 1-phosphate (R00866, EC 2.7.1.3). Catalysed by ketohexokinase: KHK (142407884).
D-Fructose 1-phosphate <=> Glycerone phosphate + D-Glyceraldehyde (R02568, EC 4.1.2.13). Catalysed by fructose-bisphosphate aldolase, class I: ALDOC, ALDOB.
D-Glyceraldehyde => D-Glyceraldehyde 3-phosphate. ATP + D-Glyceraldehyde <=> ADP + D-Glyceraldehyde 3-phosphate (R01059, EC 2.7.1.28). Catalysed by triose/dihydroxyacetone kinase / FAD-AMP lyase (cyclizing): TKFC (142409998).
beta-D-Fructose 2,6-bisphosphate => beta-D-Fructose 6-phosphate. beta-D-Fructose 2,6-bisphosphate + H2O <=> beta-D-Fructose 6-phosphate + Orthophosphate (R02731, EC 3.1.3.46). Catalysed by 6-phosphofructo-2-kinase / fructose-2,6-biphosphatase 3: PFKFB3; fructose-2,6-bisphosphatase: TIGAR.
D-Sorbitol <=> D-Fructose. D-Sorbitol + NAD+ <=> D-Fructose + NADH + H+ (R00875, EC 1.1.1.14). Catalysed by L-iditol 2-dehydrogenase: SORD (142411515).
D-Sorbitol <=> alpha-D-Glucose. D-Sorbitol + NADP+ <=> alpha-D-Glucose + NADPH + H+ (R01787, EC 1.1.1.21). Catalysed by aldehyde reductase: 142404719.
L-Fucose 1-phosphate <=> GDP-L-fucose. GTP + L-Fucose 1-phosphate <=> Diphosphate + GDP-L-fucose (R01951, EC 2.7.7.30). Catalysed by fucose-1-phosphate guanylyltransferase: FPGT (142412984).
L-Fuconate => 2-Dehydro-3-deoxy-L-fuconate. L-Fuconate <=> 2-Dehydro-3-deoxy-L-fuconate + H2O (R03688, EC 4.2.1.68). Catalysed by L-fuconate dehydratase: ENOSF1 (142406509).

[Modules complete in this genome]
GDP-L-Fuc biosynthesis, GDP-Man => GDP-L-Fuc (M01016)
GDP-Man biosynthesis, Man => GDP-Man (M01015)
GDP-Man biosynthesis, Fru-6P => GDP-Man (M01000)
